Pathway: Histidine metabolism - Buceros rhinoceros silvestris (rhinoceros hornbill)
KEGG pathway brhi00340
Organism: Buceros rhinoceros silvestris (rhinoceros hornbill) (Eukaryotes > Animals > Birds > other Telluraves)
Projected from a reference pathway through KEGG orthologs, so not all of it need apply to this organism.
Class: Metabolism > Amino acid metabolism

[Histidine degradation, histidine => N-formiminoglutamate => glutamate (module M00045, complete in this genome)]
Step 1: L-Histidine => Urocanate. L-Histidine <=> Urocanate + Ammonia (R01168, EC 4.3.1.3). Catalysed by histidine ammonia-lyase: HAL (104496706).
Step 2: Urocanate => 4-Imidazolone-5-propanoate. 4-Imidazolone-5-propanoate <=> Urocanate + H2O (R02914, EC 4.2.1.49). Catalysed by urocanate hydratase: UROC1 (104492495).
Step 3: 4-Imidazolone-5-propanoate => N-Formimino-L-glutamate. 4-Imidazolone-5-propanoate + H2O <=> N-Formimino-L-glutamate (R02288, EC 3.5.2.7). Catalysed by imidazolonepropionase: AMDHD1 (104496709).
Step 4: N-Formimino-L-glutamate => N-Formyl-L-glutamate. Reaction R02286. No gene is listed for this step.
Step 5: N-Formyl-L-glutamate => L-Glutamate. Reaction R00525. No gene is listed for this step.
Alternative to steps 4-5: N-Formimino-L-glutamate <=> L-Glutamate. 5-Formiminotetrahydrofolate + L-Glutamate <=> Tetrahydrofolate + N-Formimino-L-glutamate (R02287, EC 2.1.2.5). Catalysed by glutamate formiminotransferase / formiminotetrahydrofolate cyclodeaminase: FTCD (104493906).

[Further reactions]
beta-Alanyl-N(pi)-methyl-L-histidine => N(pi)-Methyl-L-histidine. beta-Alanyl-N(pi)-methyl-L-histidine + H2O <=> beta-Alanine + N(pi)-Methyl-L-histidine (R03288, EC 3.4.13.20). Catalysed by beta-Ala-His dipeptidase: CNDP1 (104495049).
Imidazole-4-acetaldehyde => Imidazole-4-acetate. Imidazole-4-acetaldehyde + NAD+ + H2O <=> Imidazole-4-acetate + NADH + H+ (R04065, EC 1.2.1.3). Catalysed by aldehyde dehydrogenase (NAD+): ALDH2 (104492173), ALDH3A2 (104500253); aldehyde dehydrogenase family 9 member A1: ALDH9A1 (104496263).
N-Formyl-L-aspartate => L-Aspartate. N-Formyl-L-aspartate + H2O <=> Formate + L-Aspartate (R00526, EC 3.5.1.15). Catalysed by aspartoacylase: ASPA (104495207).
Carnosine => L-Histidine. Carnosine + H2O <=> beta-Alanine + L-Histidine (R01166, EC 3.4.13.18, 3.4.13.20). Catalysed by beta-Ala-His dipeptidase: CNDP1; cytosolic nonspecific dipeptidase: CNDP2 (104495048).
L-Histidine => Histamine. L-Histidine <=> Histamine + CO2 (R01167, EC 4.1.1.22). Catalysed by histidine decarboxylase: 104499700.
Histamine => N-Methylhistamine. S-Adenosyl-L-methionine + Histamine <=> S-Adenosyl-L-homocysteine + N-Methylhistamine (R02155, EC 2.1.1.8). Catalysed by histamine N-methyltransferase: 104495937.
N-Methylhistamine => Methylimidazole acetaldehyde. N-Methylhistamine + H2O + Oxygen <=> Methylimidazole acetaldehyde + Ammonia + Hydrogen peroxide (R04674, EC 1.4.3.4). Catalysed by monoamine oxidase: 104487947, MAOA (104493860).
Methylimidazole acetaldehyde => Methylimidazoleacetic acid. Methylimidazole acetaldehyde + NAD+ + H2O <=> Methylimidazoleacetic acid + NADH + H+ (R04996, EC 1.2.1.5). Catalysed by aldehyde dehydrogenase (NAD(P)+): 104489261.
Carnosine => beta-Alanyl-N(pi)-methyl-L-histidine. S-Adenosyl-L-methionine + Carnosine <=> S-Adenosyl-L-homocysteine + beta-Alanyl-N(pi)-methyl-L-histidine (R02144, EC 2.1.1.22). Catalysed by carnosine N-methyltransferase: CARNMT1 (104488310); carnosine N-methyltransferase: 104497908.

[Compounds on the reference map, across all species]
L-Glutamate; 2-Oxoglutarate; L-Aspartate; 5-Phospho-alpha-D-ribose 1-diphosphate; L-Histidine; Carnosine; Histamine; N-Formimino-L-glutamate; Urocanate; L-Histidinol; N-Formyl-L-aspartate; N-Formyl-L-glutamate; L-Histidinol phosphate; N(pi)-Methyl-L-histidine; beta-Alanyl-N(pi)-methyl-L-histidine; 3-(Imidazol-4-yl)-2-oxopropyl phosphate; L-Histidinal; 1-(5-Phospho-D-ribosyl)-ATP; Phosphoribosyl-AMP; Imidazole-4-acetate; Imidazol-5-yl-pyruvate; N-Formimino-L-aspartate; 4-Imidazolone-5-propanoate; 1-(5-Phosphoribosyl)imidazole-4-acetate; D-erythro-1-(Imidazol-4-yl)glycerol 3-phosphate; 1-(5'-Phosphoribosyl)-5-amino-4-imidazolecarboxamide; 5-(5-Phospho-D-ribosylaminoformimino)-1-(5-phosphoribosyl)-imidazole-4-carboxamide; N-(5'-Phospho-D-1'-ribulosylformimino)-5-amino-1-(5''-phospho-D-ribosyl)-4-imidazolecarboxamide; N-Methylhistamine; Imidazole-4-acetaldehyde; (1-Ribosylimidazole)-4-acetate; 4-Imidazolone-5-acetate; 4-(beta-Acetylaminoethyl)imidazole; Hydantoin-5-propionate; Imidazole lactate; Ergothioneine; Thiourocanic acid; 4-Oxoglutaramate; Hercynine; Methylimidazole acetaldehyde; Methylimidazoleacetic acid; N-Carbamyl-L-glutamate; Isoglutamine; Formylisoglutamine; Dihydrourocanate; S-(Hercyn-2-yl)-L-cysteine S-oxide; gamma-L-Glutamyl-S-(hercyn-2-yl)-L-cysteine S-oxide

[Modules complete in this genome]
Histidine degradation, histidine => N-formiminoglutamate => glutamate (M00045)

[Related pathways]
Pentose phosphate pathway; Purine metabolism; Alanine, aspartate and glutamate metabolism
